# External stimuli response > virus > virus movement > plasmodesmal protein (PDLP)

Organism: Setaria viridis
Source: MapMan bin assignment (PLAZA 5.0)

Genes assigned to this bin (5):
LOC117864246, LOC117837115, LOC117838190, LOC117863888, LOC117851375

Identifier: 26.11.1.1
Parent bin: External stimuli response > virus > virus movement
